1-deoxy-D-xylulose 5-phosphate biosynthesis in Clostridium botulinum A str. Hall

Class: Metabolic intermediate biosynthesis. Proteins placed by automatic annotation (unreviewed entries).

Sub-pathway: 1-deoxy-D-xylulose 5-phosphate from D-glyceraldehyde 3-phosphate and pyruvate
Step 1 of 1: 1-deoxy-D-xylulose-5-phosphate synthase (EC 2.2.1.7). Genes: dxs (CBO1881, A5I305)
  D-glyceraldehyde 3-phosphate + pyruvate + H(+) = 1-deoxy-D-xylulose 5-phosphate + CO2 [RHEA:12605]
